A KEGG organism pathway
Organism: Cytobacillus sp. BC1816 (Prokaryotes > Bacteria > Bacilli > Cytobacillus)
Projected from a reference pathway through KEGG orthologs, so not all of it need apply to this organism.
Only part of this genome's gene assignments is listed here.

Reaction sequence 1 (genes listed for only part of it)
1. Glycine + Lipoylprotein => [Protein]-S8-aminomethyldihydrolipoyllysine + CO2. Reaction R03425.
2. [Protein]-S8-aminomethyldihydrolipoyllysine + Tetrahydrofolate <=> Dihydrolipoylprotein + 5,10-Methylenetetrahydrofolate + Ammonia (R04125, EC 2.1.2.10). Catalysed by glycine cleavage system T protein (aminomethyltransferase): gcvT (ACR42H_20310).
3. Dihydrolipoylprotein <=> Lipoylprotein. Dihydrolipoylprotein + NAD+ <=> Lipoylprotein + NADH + H+ (R03815, EC 1.8.1.4). Catalysed by dihydrolipoyl dehydrogenase: lpdA (ACR42H_08785), lpdA (ACR42H_20090).
4. From the substrate of step 2: Glycine + Tetrahydrofolate => Ammonia + 5,10-Methylenetetrahydrofolate. Glycine + Tetrahydrofolate + NAD+ <=> 5,10-Methylenetetrahydrofolate + Ammonia + CO2 + NADH + H+ (R01221, EC 1.4.1.27). Catalysed by dihydrolipoyl dehydrogenase: lpdA; glycine cleavage system T protein (aminomethyltransferase): gcvT; glycine cleavage system H protein: gcvH (ACR42H_23385).

Further reactions
Enzyme N6-(dihydrolipoyl)lysine <=> Enzyme N6-(lipoyl)lysine. Enzyme N6-(dihydrolipoyl)lysine + NAD+ <=> Enzyme N6-(lipoyl)lysine + NADH + H+ (R07618, EC 1.8.1.4). Catalysed by dihydrolipoyl dehydrogenase: lpdA.

This pathway is Lipoic acid metabolism - Cytobacillus sp. BC1816.
KEGG pathway cyx00785
Class: Metabolism > Metabolism of cofactors and vitamins
